Reactions with no subsystem in Saccharomyces cerevisiae S288C (part 19 of 22)
Subsystem of ecModel_batch (Yeast-Species-GEMs, ec_Saccharomyces_cerevisiae_GEM), a genome-scale metabolic model of Saccharomyces cerevisiae S288C. It holds 4621 reactions and 1203 genes.

3891. 3-methylbutanal transport
   3-methylbutanal [cytoplasm] => 3-methylbutanal [extracellular]

3892. 3-methylbutanal transport (reversible)
   3-methylbutanal [extracellular] => 3-methylbutanal [cytoplasm]

3893. 3-methylbutanal transport
   3-methylbutanal [cytoplasm] => 3-methylbutanal [mitochondrion]

3894. 3-methylbutanal transport (reversible)
   3-methylbutanal [mitochondrion] => 3-methylbutanal [cytoplasm]

3895. 3-octaprenyl-4-hydroxybenzoate transport
   3-hexaprenyl-4-hydroxybenzoic acid [cytoplasm] => 3-hexaprenyl-4-hydroxybenzoic acid [mitochondrion]

3896. 3-octaprenyl-4-hydroxybenzoate transport (reversible)
   3-hexaprenyl-4-hydroxybenzoic acid [mitochondrion] => 3-hexaprenyl-4-hydroxybenzoic acid [cytoplasm]

3897. 3-hexaprenyl-4,5-dihydroxybenzoate hydroxylase (arm)
   3-hexaprenyl-4-hydroxybenzoic acid + 0.5 oxygen => pmet_r_0043  (cytoplasm)
   Genes: YAH1 or ARH1

3898. 4-hydroxy-2-oxoglutarate transport
   4-hydroxy-2-oxoglutarate [cytoplasm] => 4-hydroxy-2-oxoglutarate [mitochondrion]

3899. 4-hydroxy-2-oxoglutarate transport (reversible)
   4-hydroxy-2-oxoglutarate [mitochondrion] => 4-hydroxy-2-oxoglutarate [cytoplasm]

3900. 4-hydroxy-2-oxoglutarate transport
   4-hydroxy-2-oxoglutarate [cytoplasm] => 4-hydroxy-2-oxoglutarate [peroxisome]

3901. 4-hydroxy-2-oxoglutarate transport (reversible)
   4-hydroxy-2-oxoglutarate [peroxisome] => 4-hydroxy-2-oxoglutarate [cytoplasm]

3902. 7,8-diaminononanoate transport
   7,8-diaminononanoate [extracellular] => 7,8-diaminononanoate [cytoplasm]

3903. 7,8-diaminononanoate transport (reversible)
   7,8-diaminononanoate [cytoplasm] => 7,8-diaminononanoate [extracellular]

3904. ceramide transport
   ceramide-1 (C24) [Golgi] => ceramide-1 (C24) [endoplasmic reticulum]

3905. ceramide transport (reversible)
   ceramide-1 (C24) [endoplasmic reticulum] => ceramide-1 (C24) [Golgi]

3906. ceramide-1 (C24) [Golgi] SLIME rxn
   ceramide-1 (C24) [Golgi] => 0.652142 ceramide backbone [Golgi] + 0.284483 C18:0 chain [cytoplasm] + 0.368644 C24:0 chain [cytoplasm]
   Note: NOTES: pseudo-reaction part of the SLIMEr formalism (PR #112); units in mg/gDWh

3907. ceramide transport
   ceramide-2 (C24) [Golgi] => ceramide-2 (C24) [endoplasmic reticulum]

3908. ceramide transport (reversible)
   ceramide-2 (C24) [endoplasmic reticulum] => ceramide-2 (C24) [Golgi]

3909. ceramide-2 (C24) [Golgi] SLIME rxn
   ceramide-2 (C24) [Golgi] => 0.668141 ceramide backbone [Golgi] + 0.284483 C18:0 chain [cytoplasm] + 0.368644 C24:0 chain [cytoplasm]
   Note: NOTES: pseudo-reaction part of the SLIMEr formalism (PR #112); units in mg/gDWh

3910. ceramide transport
   ceramide-1 (C26) [Golgi] => ceramide-1 (C26) [endoplasmic reticulum]

3911. ceramide transport (reversible)
   ceramide-1 (C26) [endoplasmic reticulum] => ceramide-1 (C26) [Golgi]

3912. ceramide-1 (C26) [Golgi] SLIME rxn
   ceramide-1 (C26) [Golgi] => 0.680196 ceramide backbone [Golgi] + 0.284483 C18:0 chain [cytoplasm] + 0.396698 C26:0 chain [cytoplasm]
   Note: NOTES: pseudo-reaction part of the SLIMEr formalism (PR #112); units in mg/gDWh

3913. ceramide transport
   ceramide-2 (C26) [Golgi] => ceramide-2 (C26) [endoplasmic reticulum]

3914. ceramide transport (reversible)
   ceramide-2 (C26) [endoplasmic reticulum] => ceramide-2 (C26) [Golgi]

3915. ceramide-2 (C26) [Golgi] SLIME rxn
   ceramide-2 (C26) [Golgi] => 0.696195 ceramide backbone [Golgi] + 0.284483 C18:0 chain [cytoplasm] + 0.396698 C26:0 chain [cytoplasm]
   Note: NOTES: pseudo-reaction part of the SLIMEr formalism (PR #112); units in mg/gDWh

3916. cytidylate kinase (dCMP)
   ATP + dCMP => ADP + dCDP  (cytoplasm)

3917. dCDP transport
   dCDP [cytoplasm] => dCDP [nucleus]

3918. dCDP transport (reversible)
   dCDP [nucleus] => dCDP [cytoplasm]

3919. cytidylate kinase (dCMP) (reversible)
   ADP + dCDP => ATP + dCMP  (cytoplasm)

3920. D-arabinose transport
   D-arabinose [extracellular] => D-arabinose [cytoplasm]
   Genes: HXT15 or HXT7 or HXT6 or HXT3 or HXT13 or HXT10 or HXT4 or HXT1 or HXT5 or HXT8 or HXT9 or HXT16 or GAL2 or HXT2 or HXT17 or HXT11

3921. D-arabinose transport (reversible)
   D-arabinose [cytoplasm] => D-arabinose [extracellular]
   Genes: HXT15 or HXT7 or HXT6 or HXT3 or HXT13 or HXT10 or HXT4 or HXT1 or HXT5 or HXT8 or HXT9 or HXT16 or GAL2 or HXT2 or HXT17 or HXT11

3922. arabinose reductase (D-arabinose) (arm)
   D-arabinose + H+ + NADPH => pmet_r_4491  (cytoplasm)
   Genes: GRE3 or NIT3

3923. D-erythrose 4-phosphate transport
   D-erythrose 4-phosphate [cytoplasm] => D-erythrose 4-phosphate [mitochondrion]

3924. D-erythrose 4-phosphate transport (reversible)
   D-erythrose 4-phosphate [mitochondrion] => D-erythrose 4-phosphate [cytoplasm]

3925. D-sorbitol transport
   D-glucitol [extracellular] => D-glucitol [cytoplasm]
   Genes: HXT15 or HXT7 or HXT6 or HXT3 or HXT13 or HXT10 or HXT4 or HXT1 or HXT5 or HXT8 or HXT9 or HXT16 or GAL2 or HXT2 or HXT17 or HXT11

3926. D-sorbitol transport (reversible)
   D-glucitol [cytoplasm] => D-glucitol [extracellular]
   Genes: HXT15 or HXT7 or HXT6 or HXT3 or HXT13 or HXT10 or HXT4 or HXT1 or HXT5 or HXT8 or HXT9 or HXT16 or GAL2 or HXT2 or HXT17 or HXT11

3927. D-xylose transport
   D-xylose [extracellular] => D-xylose [cytoplasm]
   Genes: HXT15 or HXT7 or HXT6 or HXT3 or HXT13 or HXT10 or HXT4 or HXT1 or HXT5 or HXT8 or HXT9 or HXT16 or GAL2 or HXT2 or HXT17 or HXT11

3928. D-xylose transport (reversible)
   D-xylose [cytoplasm] => D-xylose [extracellular]
   Genes: HXT15 or HXT7 or HXT6 or HXT3 or HXT13 or HXT10 or HXT4 or HXT1 or HXT5 or HXT8 or HXT9 or HXT16 or GAL2 or HXT2 or HXT17 or HXT11

3929. deamino-NAD+ diffusion
   deamido-NAD(+) [cytoplasm] => deamido-NAD(+) [nucleus]

3930. deamino-NAD+ diffusion (reversible)
   deamido-NAD(+) [nucleus] => deamido-NAD(+) [cytoplasm]

3931. dihydrofolate transport
   dihydrofolic acid [cytoplasm] => dihydrofolic acid [mitochondrion]

3932. dihydrofolate transport (reversible)
   dihydrofolic acid [mitochondrion] => dihydrofolic acid [cytoplasm]

3933. dihydropteroate transport
   7,8-dihydropteroate [cytoplasm] => 7,8-dihydropteroate [mitochondrion]

3934. dihydropteroate transport (reversible)
   7,8-dihydropteroate [mitochondrion] => 7,8-dihydropteroate [cytoplasm]

3935. dihydroxyacetone phosphate transport
   dihydroxyacetone phosphate [mitochondrion] => dihydroxyacetone phosphate [cytoplasm]

3936. methylglyoxal synthase
   dihydroxyacetone phosphate => methylglyoxal + phosphate  (cytoplasm)

3937. dihydroxyacetone phosphate transport, cytoplasm-ER membrane
   dihydroxyacetone phosphate [cytoplasm] => dihydroxyacetone phosphate [endoplasmic reticulum membrane]

3938. dihydroxyacetone phosphate transport, cytoplasm-ER membrane (reversible)
   dihydroxyacetone phosphate [endoplasmic reticulum membrane] => dihydroxyacetone phosphate [cytoplasm]

3939. dihydroxyacetone phosphate transport, cytoplasm-lipid particle
   dihydroxyacetone phosphate [cytoplasm] => dihydroxyacetone phosphate [lipid particle]

3940. dihydroxyacetone phosphate transport, cytoplasm-lipid particle (reversible)
   dihydroxyacetone phosphate [lipid particle] => dihydroxyacetone phosphate [cytoplasm]

3941. dihydroxyacetone phosphate transport (reversible)
   dihydroxyacetone phosphate [cytoplasm] => dihydroxyacetone phosphate [mitochondrion]

3942. dTTP uniport
   dTTP [extracellular] => dTTP [cytoplasm]

3943. dTTP uniport (reversible)
   dTTP [cytoplasm] => dTTP [extracellular]

3944. dUDP diffusion
   dUDP [cytoplasm] => dUDP [nucleus]

3945. dUDP diffusion (reversible)
   dUDP [nucleus] => dUDP [cytoplasm]

3946. farnesyl diphosphate transport
   farnesyl diphosphate [cytoplasm] => farnesyl diphosphate [mitochondrion]

3947. farnesyl diphosphate transport (reversible)
   farnesyl diphosphate [mitochondrion] => farnesyl diphosphate [cytoplasm]

3948. farnesyl diphosphate transport
   farnesyl diphosphate [cytoplasm] => farnesyl diphosphate [lipid particle]
   Note: NOTES: added after Gapfilling (PR #185); MNXR99646

3949. farnesyl diphosphate transport (reversible)
   farnesyl diphosphate [lipid particle] => farnesyl diphosphate [cytoplasm]
   Note: NOTES: added after Gapfilling (PR #185); MNXR99646

3950. fatty acid transport
   decanoate [cytoplasm] => decanoate [peroxisome]

3951. fatty acid transport (reversible)
   decanoate [peroxisome] => decanoate [cytoplasm]

3952. decanoate (n-C10:0) transport (reversible)
   decanoate [cytoplasm] => decanoate [extracellular]

3953. decanoate (n-C10:0) transport
   decanoate [extracellular] => decanoate [cytoplasm]

3954. fatty acid transport
   laurate [cytoplasm] => laurate [peroxisome]
   Genes: PXA2 and PXA1

3955. fatty acid transport (reversible)
   laurate [peroxisome] => laurate [cytoplasm]
   Genes: PXA2 and PXA1

3956. laurate transport, cytoplasm-ER membrane
   laurate [cytoplasm] => laurate [endoplasmic reticulum membrane]

3957. laurate transport, ER membrane-lipid particle
   laurate [endoplasmic reticulum membrane] => laurate [lipid particle]

3958. laurate transport, ER membrane-lipid particle (reversible)
   laurate [lipid particle] => laurate [endoplasmic reticulum membrane]

3959. laurate transport, cytoplasm-ER membrane (reversible)
   laurate [endoplasmic reticulum membrane] => laurate [cytoplasm]

3960. laurate (n-C12:0) transport (reversible)
   laurate [cytoplasm] => laurate [extracellular]

3961. laurate (n-C12:0) transport
   laurate [extracellular] => laurate [cytoplasm]

3962. fatty acid transport
   myristate [cytoplasm] => myristate [peroxisome]
   Genes: PXA2 and PXA1

3963. fatty acid transport (reversible)
   myristate [peroxisome] => myristate [cytoplasm]
   Genes: PXA2 and PXA1

3964. myristate transport, cytoplasm-ER membrane
   myristate [cytoplasm] => myristate [endoplasmic reticulum membrane]

3965. myristate transport, ER membrane-lipid particle
   myristate [endoplasmic reticulum membrane] => myristate [lipid particle]

3966. myristate transport, ER membrane-lipid particle (reversible)
   myristate [lipid particle] => myristate [endoplasmic reticulum membrane]

3967. myristate transport, cytoplasm-ER membrane (reversible)
   myristate [endoplasmic reticulum membrane] => myristate [cytoplasm]

3968. myristate (n-C14:0) transport (reversible)
   myristate [cytoplasm] => myristate [extracellular]

3969. myristate (n-C14:0) transport
   myristate [extracellular] => myristate [cytoplasm]

3970. fatty acid transport
   palmitate [cytoplasm] => palmitate [peroxisome]
   Genes: PXA2 and PXA1

3971. fatty acid transport (reversible)
   palmitate [peroxisome] => palmitate [cytoplasm]
   Genes: PXA2 and PXA1

3972. palmitate transport, cytoplasm-ER membrane
   palmitate [cytoplasm] => palmitate [endoplasmic reticulum membrane]

3973. palmitate transport, cytoplasm-ER membrane (reversible)
   palmitate [endoplasmic reticulum membrane] => palmitate [cytoplasm]

3974. hexadecanoate (n-C16:0) transport, cytoplasm-lipid particle
   palmitate [cytoplasm] => palmitate [lipid particle]

3975. hexadecanoate (n-C16:0) transport, cytoplasm-lipid particle (reversible)
   palmitate [lipid particle] => palmitate [cytoplasm]

3976. hexadecanoate (n-C16:0) transport (reversible)
   palmitate [cytoplasm] => palmitate [extracellular]

3977. hexadecanoate (n-C16:0) transport
   palmitate [extracellular] => palmitate [cytoplasm]

3978. palmitate transport, cell envelope-cytoplasm (reversible)
   palmitate [cytoplasm] => palmitate [cell envelope]

3979. palmitate transport, cell envelope-cytoplasm
   palmitate [cell envelope] => palmitate [cytoplasm]

3980. palmitate transport, mitochondrial membrane-cytoplasm (reversible)
   palmitate [cytoplasm] => palmitate [mitochondrial membrane]

3981. palmitate transport, mitochondrial membrane-cytoplasm
   palmitate [mitochondrial membrane] => palmitate [cytoplasm]

3982. fatty acid transport
   octanoate [cytoplasm] => octanoate [peroxisome]

3983. fatty acid transport (reversible)
   octanoate [peroxisome] => octanoate [cytoplasm]

3984. octanoate (n-C8:0) transport (reversible)
   octanoate [cytoplasm] => octanoate [extracellular]

3985. octanoate (n-C8:0) transport
   octanoate [extracellular] => octanoate [cytoplasm]

3986. glycerol-3-phosphate shuttle
   glycerol 3-phosphate [cytoplasm] => glycerol 3-phosphate [mitochondrion]

3987. glycerol 3-phosphate transport, mitochondrion-mitochondrial membrane
   glycerol 3-phosphate [mitochondrion] => glycerol 3-phosphate [mitochondrial membrane]

3988. glycerol 3-phosphate transport, mitochondrion-mitochondrial membrane (reversible)
   glycerol 3-phosphate [mitochondrial membrane] => glycerol 3-phosphate [mitochondrion]

3989. glycerol-3-phosphate shuttle (reversible)
   glycerol 3-phosphate [mitochondrion] => glycerol 3-phosphate [cytoplasm]

3990. glycerol 3-phosphate transport, cytoplasm-ER membrane
   glycerol 3-phosphate [cytoplasm] => glycerol 3-phosphate [endoplasmic reticulum membrane]

3991. glycerol 3-phosphate transport, cytoplasm-ER membrane (reversible)
   glycerol 3-phosphate [endoplasmic reticulum membrane] => glycerol 3-phosphate [cytoplasm]

3992. glycerol 3-phosphate transport, cytoplasm-lipid particle
   glycerol 3-phosphate [cytoplasm] => glycerol 3-phosphate [lipid particle]

3993. glycerol 3-phosphate transport, cytoplasm-lipid particle (reversible)
   glycerol 3-phosphate [lipid particle] => glycerol 3-phosphate [cytoplasm]

3994. hydroxymethylglutaryl-CoA transport
   3-hydroxy-3-methylglutaryl-CoA [cytoplasm] => 3-hydroxy-3-methylglutaryl-CoA [mitochondrion]

3995. hydroxymethylglutaryl-CoA transport (reversible)
   3-hydroxy-3-methylglutaryl-CoA [mitochondrion] => 3-hydroxy-3-methylglutaryl-CoA [cytoplasm]

3996. hypoxanthine transport
   hypoxanthine [extracellular] => hypoxanthine [cytoplasm]

3997. hypoxanthine transport (reversible)
   hypoxanthine [cytoplasm] => hypoxanthine [extracellular]

3998. indole-3-acetaldehyde transport
   indol-3-ylacetaldehyde [cytoplasm] => indol-3-ylacetaldehyde [mitochondrion]

3999. indole-3-acetaldehyde transport (reversible)
   indol-3-ylacetaldehyde [mitochondrion] => indol-3-ylacetaldehyde [cytoplasm]

4000. indole-3-acetaldehyde transport
   indol-3-ylacetaldehyde [cytoplasm] => indol-3-ylacetaldehyde [extracellular]

4001. indole-3-acetaldehyde transport (reversible)
   indol-3-ylacetaldehyde [extracellular] => indol-3-ylacetaldehyde [cytoplasm]

4002. L-arabinitol transport
   L-arabinitol [extracellular] => L-arabinitol [cytoplasm]

4003. L-arabinitol:NAD+ 4-oxidoreductase (L-xylulose-forming), EC 1.1.1.12
   L-arabinitol + NAD => H+ + NADH + L-xylulose  (cytoplasm)
   Note: NOTES: added after the Biolog update (PR #149); rhea:16381;D-arabinose_C Source

4004. L-arabinitol transport (reversible)
   L-arabinitol [cytoplasm] => L-arabinitol [extracellular]

4005. L-arabinoase transport
   L-arabinose [extracellular] => L-arabinose [cytoplasm]
   Genes: HXT15 or HXT7 or HXT6 or HXT3 or HXT13 or HXT10 or HXT4 or HXT1 or HXT5 or HXT8 or HXT9 or HXT16 or GAL2 or HXT2 or HXT17 or HXT11

4006. L-arabinoase transport (reversible)
   L-arabinose [cytoplasm] => L-arabinose [extracellular]
   Genes: HXT15 or HXT7 or HXT6 or HXT3 or HXT13 or HXT10 or HXT4 or HXT1 or HXT5 or HXT8 or HXT9 or HXT16 or GAL2 or HXT2 or HXT17 or HXT11

4007. L-erythro-4-hydroxyglutamate transport
   erythro-4-hydroxy-L-glutamic acid [cytoplasm] => erythro-4-hydroxy-L-glutamic acid [mitochondrion]

4008. L-erythro-4-hydroxyglutamate transport (reversible)
   erythro-4-hydroxy-L-glutamic acid [mitochondrion] => erythro-4-hydroxy-L-glutamic acid [cytoplasm]

4009. L-erythro-4-hydroxyglutamate transport
   erythro-4-hydroxy-L-glutamic acid [cytoplasm] => erythro-4-hydroxy-L-glutamic acid [peroxisome]

4010. L-erythro-4-hydroxyglutamate transport (reversible)
   erythro-4-hydroxy-L-glutamic acid [peroxisome] => erythro-4-hydroxy-L-glutamic acid [cytoplasm]

4011. L-glutamate 5-semialdehyde dehydratase
   L-glutamic 5-semialdehyde => 1-pyrroline-5-carboxylate + H+ + H2O  (cytoplasm)

4012. L-glutamate 5-semialdehyde dehydratase (reversible)
   1-pyrroline-5-carboxylate + H+ + H2O => L-glutamic 5-semialdehyde  (cytoplasm)

4013. L-homoserine transport
   L-homoserine [extracellular] => L-homoserine [cytoplasm]

4014. L-homoserine transport (reversible)
   L-homoserine [cytoplasm] => L-homoserine [extracellular]

4015. L-sorbitol transport
   L-glucitol [extracellular] => L-glucitol [cytoplasm]
   Genes: HXT15 or HXT7 or HXT6 or HXT3 or HXT13 or HXT10 or HXT4 or HXT1 or HXT5 or HXT8 or HXT9 or HXT16 or GAL2 or HXT2 or HXT17 or HXT11

4016. L-sorbitol transport (reversible)
   L-glucitol [cytoplasm] => L-glucitol [extracellular]
   Genes: HXT15 or HXT7 or HXT6 or HXT3 or HXT13 or HXT10 or HXT4 or HXT1 or HXT5 or HXT8 or HXT9 or HXT16 or GAL2 or HXT2 or HXT17 or HXT11

4017. mannan transport
   mannan [cytoplasm] => mannan [endoplasmic reticulum]

4018. mannan transport (reversible)
   mannan [endoplasmic reticulum] => mannan [cytoplasm]

4019. palmitoyl-CoA transport
   palmitoyl-CoA [cytoplasm] => palmitoyl-CoA [endoplasmic reticulum]

4020. palmitoyl-CoA transport (reversible)
   palmitoyl-CoA [endoplasmic reticulum] => palmitoyl-CoA [cytoplasm]

4021. palmitoyl-CoA transport, cytoplasm-ER membrane
   palmitoyl-CoA [cytoplasm] => palmitoyl-CoA [endoplasmic reticulum membrane]

4022. palmitoyl-CoA transport, cytoplasm-ER membrane (reversible)
   palmitoyl-CoA [endoplasmic reticulum membrane] => palmitoyl-CoA [cytoplasm]

4023. palmitoyl-CoA transport, cytoplasm-lipid particle
   palmitoyl-CoA [cytoplasm] => palmitoyl-CoA [lipid particle]

4024. palmitoyl-CoA transport, cytoplasm-lipid particle (reversible)
   palmitoyl-CoA [lipid particle] => palmitoyl-CoA [cytoplasm]

4025. phenylacetaldehyde transport
   phenylacetaldehyde [cytoplasm] => phenylacetaldehyde [extracellular]

4026. phenylacetaldehyde transport (reversible)
   phenylacetaldehyde [extracellular] => phenylacetaldehyde [cytoplasm]

4027. phenylacetaldehyde transport
   phenylacetaldehyde [cytoplasm] => phenylacetaldehyde [mitochondrion]

4028. phenylacetaldehyde transport (reversible)
   phenylacetaldehyde [mitochondrion] => phenylacetaldehyde [cytoplasm]

4029. protoporphyrinogen IX transport
   protoporphyrinogen [cytoplasm] => protoporphyrinogen [mitochondrion]

4030. protoporphyrinogen IX transport (reversible)
   protoporphyrinogen [mitochondrion] => protoporphyrinogen [cytoplasm]

4031. PRPP transport
   PRPP [cytoplasm] => PRPP [mitochondrion]

4032. PRPP transport (reversible)
   PRPP [mitochondrion] => PRPP [cytoplasm]

4033. pyridoxamine kinase
   ATP + pyridoxamine => ADP + H+ + pyridoxamine 5'-phosphate  (cytoplasm)

4034. pyridoxamine phosphatase
   H2O + pyridoxamine 5'-phosphate => phosphate + pyridoxamine  (cytoplasm)

4035. squalene transport
   squalene [cytoplasm] => squalene [endoplasmic reticulum]

4036. squalene transport (reversible)
   squalene [endoplasmic reticulum] => squalene [cytoplasm]

4037. squalene-2,3-epoxide transport
   (S)-2,3-epoxysqualene [endoplasmic reticulum] => (S)-2,3-epoxysqualene [cytoplasm]

4038. squalene-2,3-epoxide transport (reversible)
   (S)-2,3-epoxysqualene [cytoplasm] => (S)-2,3-epoxysqualene [endoplasmic reticulum]

4039. thymidine kinase (ATP:thymidine)
   ATP + thymidine => ADP + dTMP + H+  (cytoplasm)

4040. thymidine transport
   thymidine [extracellular] => thymidine [cytoplasm]

4041. thymidine transport (reversible)
   thymidine [cytoplasm] => thymidine [extracellular]

4042. tryptophol transport
   tryptophol [cytoplasm] => tryptophol [extracellular]

4043. tryptophol transport (reversible)
   tryptophol [extracellular] => tryptophol [cytoplasm]

4044. tryptophol transport
   tryptophol [cytoplasm] => tryptophol [mitochondrion]

4045. tryptophol transport (reversible)
   tryptophol [mitochondrion] => tryptophol [cytoplasm]

4046. xanthine transport
   9H-xanthine [extracellular] => 9H-xanthine [cytoplasm]

4047. xanthine transport (reversible)
   9H-xanthine [cytoplasm] => 9H-xanthine [extracellular]

4048. 14-demethyllanosterol transport
   14-demethyllanosterol [extracellular] => 14-demethyllanosterol [cytoplasm]

4049. 14-demethyllanosterol transport (reversible)
   14-demethyllanosterol [cytoplasm] => 14-demethyllanosterol [extracellular]

4050. butyrate (n-C4:0) transport
   butyrate [extracellular] => butyrate [cytoplasm]
   Genes: QDR1 or QDR2 or AQR1

4051. butyrate (n-C4:0) transport, cytoplasm-peroxisome
   butyrate [cytoplasm] => butyrate [peroxisome]

4052. butyrate (n-C4:0) transport, cytoplasm-peroxisome (reversible)
   butyrate [peroxisome] => butyrate [cytoplasm]

4053. butyrate (n-C4:0) transport (reversible)
   butyrate [cytoplasm] => butyrate [extracellular]
   Genes: QDR1 or QDR2 or AQR1

4054. hexanoate (n-C6:0) transport
   hexanoate [extracellular] => hexanoate [cytoplasm]
   Genes: QDR1 or QDR2 or AQR1

4055. hexanoate (n-C6:0) transport, cytoplasm-peroxisome
   hexanoate [cytoplasm] => hexanoate [peroxisome]

4056. hexanoate (n-C6:0) transport, cytoplasm-peroxisome (reversible)
   hexanoate [peroxisome] => hexanoate [cytoplasm]

4057. hexanoate (n-C6:0) transport (reversible)
   hexanoate [cytoplasm] => hexanoate [extracellular]
   Genes: QDR1 or QDR2 or AQR1

4058. lysoPC acyltransferase (1-16:0, 2-16:1), mitochondrial membrane
   1-acylglycerophosphocholine (16:0) + palmitoleoyl-CoA(4-) => phosphatidylcholine (1-16:0, 2-16:1) + coenzyme A  (mitochondrial membrane)

4059. phosphatidylcholine (1-16:0, 2-16:1) transport, ER membrane-mitochondrial membrane (reversible)
   phosphatidylcholine (1-16:0, 2-16:1) [mitochondrial membrane] => phosphatidylcholine (1-16:0, 2-16:1) [endoplasmic reticulum membrane]

4060. phosphatidylcholine (1-16:0, 2-16:1) transport, ER membrane-lipid particle
   phosphatidylcholine (1-16:0, 2-16:1) [endoplasmic reticulum membrane] => phosphatidylcholine (1-16:0, 2-16:1) [lipid particle]

4061. phosphatidylcholine (1-16:0, 2-16:1) transport, ER membrane-lipid particle (reversible)
   phosphatidylcholine (1-16:0, 2-16:1) [lipid particle] => phosphatidylcholine (1-16:0, 2-16:1) [endoplasmic reticulum membrane]

4062. phosphatidylcholine (1-16:0, 2-16:1) transport, ER membrane-mitochondrial membrane
   phosphatidylcholine (1-16:0, 2-16:1) [endoplasmic reticulum membrane] => phosphatidylcholine (1-16:0, 2-16:1) [mitochondrial membrane]

4063. phosphatidylcholine (1-16:0, 2-16:1) transport, ER membrane-cell envelope
   phosphatidylcholine (1-16:0, 2-16:1) [endoplasmic reticulum membrane] => phosphatidylcholine (1-16:0, 2-16:1) [cell envelope]

4064. phosphatidylcholine (1-16:0, 2-16:1) transport, ER membrane-cell envelope (reversible)
   phosphatidylcholine (1-16:0, 2-16:1) [cell envelope] => phosphatidylcholine (1-16:0, 2-16:1) [endoplasmic reticulum membrane]

4065. lysoPC acyltransferase (1-16:0, 2-18:1), mitochondrial membrane
   1-acylglycerophosphocholine (16:0) + oleoyl-CoA => phosphatidylcholine (1-16:0, 2-18:1) + coenzyme A  (mitochondrial membrane)

4066. phosphatidylcholine (1-16:0, 2-18:1) transport, ER membrane-mitochondrial membrane (reversible)
   phosphatidylcholine (1-16:0, 2-18:1) [mitochondrial membrane] => phosphatidylcholine (1-16:0, 2-18:1) [endoplasmic reticulum membrane]

4067. phosphatidylcholine (1-16:0, 2-18:1) transport, ER membrane-lipid particle
   phosphatidylcholine (1-16:0, 2-18:1) [endoplasmic reticulum membrane] => phosphatidylcholine (1-16:0, 2-18:1) [lipid particle]

4068. phosphatidylcholine (1-16:0, 2-18:1) transport, ER membrane-lipid particle (reversible)
   phosphatidylcholine (1-16:0, 2-18:1) [lipid particle] => phosphatidylcholine (1-16:0, 2-18:1) [endoplasmic reticulum membrane]

4069. phosphatidylcholine (1-16:0, 2-18:1) transport, ER membrane-mitochondrial membrane
   phosphatidylcholine (1-16:0, 2-18:1) [endoplasmic reticulum membrane] => phosphatidylcholine (1-16:0, 2-18:1) [mitochondrial membrane]

4070. phosphatidylcholine (1-16:0, 2-18:1) transport, ER membrane-cell envelope
   phosphatidylcholine (1-16:0, 2-18:1) [endoplasmic reticulum membrane] => phosphatidylcholine (1-16:0, 2-18:1) [cell envelope]

4071. phosphatidylcholine (1-16:0, 2-18:1) transport, ER membrane-cell envelope (reversible)
   phosphatidylcholine (1-16:0, 2-18:1) [cell envelope] => phosphatidylcholine (1-16:0, 2-18:1) [endoplasmic reticulum membrane]

4072. lysoPC acyltransferase (1-16:1, 2-16:1), mitochondrial membrane
   1-acylglycerophosphocholine (16:1) + palmitoleoyl-CoA(4-) => phosphatidylcholine (1-16:1, 2-16:1) + coenzyme A  (mitochondrial membrane)

4073. phosphatidylcholine (1-16:1, 2-16:1) transport, ER membrane-mitochondrial membrane (reversible)
   phosphatidylcholine (1-16:1, 2-16:1) [mitochondrial membrane] => phosphatidylcholine (1-16:1, 2-16:1) [endoplasmic reticulum membrane]

4074. phosphatidylcholine (1-16:1, 2-16:1) transport, ER membrane-lipid particle
   phosphatidylcholine (1-16:1, 2-16:1) [endoplasmic reticulum membrane] => phosphatidylcholine (1-16:1, 2-16:1) [lipid particle]

4075. phosphatidylcholine (1-16:1, 2-16:1) transport, ER membrane-lipid particle (reversible)
   phosphatidylcholine (1-16:1, 2-16:1) [lipid particle] => phosphatidylcholine (1-16:1, 2-16:1) [endoplasmic reticulum membrane]

4076. phosphatidylcholine (1-16:1, 2-16:1) transport, ER membrane-mitochondrial membrane
   phosphatidylcholine (1-16:1, 2-16:1) [endoplasmic reticulum membrane] => phosphatidylcholine (1-16:1, 2-16:1) [mitochondrial membrane]

4077. phosphatidylcholine (1-16:1, 2-16:1) transport, ER membrane-cell envelope
   phosphatidylcholine (1-16:1, 2-16:1) [endoplasmic reticulum membrane] => phosphatidylcholine (1-16:1, 2-16:1) [cell envelope]

4078. phosphatidylcholine (1-16:1, 2-16:1) transport, ER membrane-cell envelope (reversible)
   phosphatidylcholine (1-16:1, 2-16:1) [cell envelope] => phosphatidylcholine (1-16:1, 2-16:1) [endoplasmic reticulum membrane]

4079. lysoPC acyltransferase (1-16:1, 2-18:1), mitochondrial membrane
   1-acylglycerophosphocholine (16:1) + oleoyl-CoA => phosphatidylcholine (1-16:1, 2-18:1) + coenzyme A  (mitochondrial membrane)

4080. phosphatidylcholine (1-16:1, 2-18:1) transport, ER membrane-mitochondrial membrane (reversible)
   phosphatidylcholine (1-16:1, 2-18:1) [mitochondrial membrane] => phosphatidylcholine (1-16:1, 2-18:1) [endoplasmic reticulum membrane]

4081. phosphatidylcholine (1-16:1, 2-18:1) transport, ER membrane-lipid particle
   phosphatidylcholine (1-16:1, 2-18:1) [endoplasmic reticulum membrane] => phosphatidylcholine (1-16:1, 2-18:1) [lipid particle]

4082. phosphatidylcholine (1-16:1, 2-18:1) transport, ER membrane-lipid particle (reversible)
   phosphatidylcholine (1-16:1, 2-18:1) [lipid particle] => phosphatidylcholine (1-16:1, 2-18:1) [endoplasmic reticulum membrane]

4083. phosphatidylcholine (1-16:1, 2-18:1) transport, ER membrane-mitochondrial membrane
   phosphatidylcholine (1-16:1, 2-18:1) [endoplasmic reticulum membrane] => phosphatidylcholine (1-16:1, 2-18:1) [mitochondrial membrane]

4084. phosphatidylcholine (1-16:1, 2-18:1) transport, ER membrane-cell envelope
   phosphatidylcholine (1-16:1, 2-18:1) [endoplasmic reticulum membrane] => phosphatidylcholine (1-16:1, 2-18:1) [cell envelope]

4085. phosphatidylcholine (1-16:1, 2-18:1) transport, ER membrane-cell envelope (reversible)
   phosphatidylcholine (1-16:1, 2-18:1) [cell envelope] => phosphatidylcholine (1-16:1, 2-18:1) [endoplasmic reticulum membrane]

4086. lysoPC acyltransferase (1-18:0, 2-16:1), mitochondrial membrane
   1-acylglycerophosphocholine (18:0) + palmitoleoyl-CoA(4-) => phosphatidylcholine (1-18:0, 2-16:1) + coenzyme A  (mitochondrial membrane)

4087. phosphatidylcholine (1-18:0, 2-16:1) transport, ER membrane-mitochondrial membrane (reversible)
   phosphatidylcholine (1-18:0, 2-16:1) [mitochondrial membrane] => phosphatidylcholine (1-18:0, 2-16:1) [endoplasmic reticulum membrane]

4088. phosphatidylcholine (1-18:0, 2-16:1) transport, ER membrane-lipid particle
   phosphatidylcholine (1-18:0, 2-16:1) [endoplasmic reticulum membrane] => phosphatidylcholine (1-18:0, 2-16:1) [lipid particle]

4089. phosphatidylcholine (1-18:0, 2-16:1) transport, ER membrane-lipid particle (reversible)
   phosphatidylcholine (1-18:0, 2-16:1) [lipid particle] => phosphatidylcholine (1-18:0, 2-16:1) [endoplasmic reticulum membrane]

4090. phosphatidylcholine (1-18:0, 2-16:1) transport, ER membrane-mitochondrial membrane
   phosphatidylcholine (1-18:0, 2-16:1) [endoplasmic reticulum membrane] => phosphatidylcholine (1-18:0, 2-16:1) [mitochondrial membrane]

4091. phosphatidylcholine (1-18:0, 2-16:1) transport, ER membrane-cell envelope
   phosphatidylcholine (1-18:0, 2-16:1) [endoplasmic reticulum membrane] => phosphatidylcholine (1-18:0, 2-16:1) [cell envelope]

4092. phosphatidylcholine (1-18:0, 2-16:1) transport, ER membrane-cell envelope (reversible)
   phosphatidylcholine (1-18:0, 2-16:1) [cell envelope] => phosphatidylcholine (1-18:0, 2-16:1) [endoplasmic reticulum membrane]

4093. lysoPC acyltransferase (1-18:0, 2-18:1), mitochondrial membrane
   1-acylglycerophosphocholine (18:0) + oleoyl-CoA => phosphatidylcholine (1-18:0, 2-18:1) + coenzyme A  (mitochondrial membrane)

4094. phosphatidylcholine (1-18:0, 2-18:1) transport, ER membrane-mitochondrial membrane (reversible)
   phosphatidylcholine (1-18:0, 2-18:1) [mitochondrial membrane] => phosphatidylcholine (1-18:0, 2-18:1) [endoplasmic reticulum membrane]

4095. phosphatidylcholine (1-18:0, 2-18:1) transport, ER membrane-lipid particle
   phosphatidylcholine (1-18:0, 2-18:1) [endoplasmic reticulum membrane] => phosphatidylcholine (1-18:0, 2-18:1) [lipid particle]

4096. phosphatidylcholine (1-18:0, 2-18:1) transport, ER membrane-lipid particle (reversible)
   phosphatidylcholine (1-18:0, 2-18:1) [lipid particle] => phosphatidylcholine (1-18:0, 2-18:1) [endoplasmic reticulum membrane]

4097. phosphatidylcholine (1-18:0, 2-18:1) transport, ER membrane-mitochondrial membrane
   phosphatidylcholine (1-18:0, 2-18:1) [endoplasmic reticulum membrane] => phosphatidylcholine (1-18:0, 2-18:1) [mitochondrial membrane]

4098. phosphatidylcholine (1-18:0, 2-18:1) transport, ER membrane-cell envelope
   phosphatidylcholine (1-18:0, 2-18:1) [endoplasmic reticulum membrane] => phosphatidylcholine (1-18:0, 2-18:1) [cell envelope]

4099. phosphatidylcholine (1-18:0, 2-18:1) transport, ER membrane-cell envelope (reversible)
   phosphatidylcholine (1-18:0, 2-18:1) [cell envelope] => phosphatidylcholine (1-18:0, 2-18:1) [endoplasmic reticulum membrane]

4100. lysoPC acyltransferase (1-18:1, 2-16:1), mitochondrial membrane
   1-acylglycerophosphocholine (18:1) + palmitoleoyl-CoA(4-) => phosphatidylcholine (1-18:1, 2-16:1) + coenzyme A  (mitochondrial membrane)

4101. phosphatidylcholine (1-18:1, 2-16:1) transport, ER membrane-mitochondrial membrane (reversible)
   phosphatidylcholine (1-18:1, 2-16:1) [mitochondrial membrane] => phosphatidylcholine (1-18:1, 2-16:1) [endoplasmic reticulum membrane]

4102. phosphatidylcholine (1-18:1, 2-16:1) transport, ER membrane-lipid particle
   phosphatidylcholine (1-18:1, 2-16:1) [endoplasmic reticulum membrane] => phosphatidylcholine (1-18:1, 2-16:1) [lipid particle]

4103. phosphatidylcholine (1-18:1, 2-16:1) transport, ER membrane-lipid particle (reversible)
   phosphatidylcholine (1-18:1, 2-16:1) [lipid particle] => phosphatidylcholine (1-18:1, 2-16:1) [endoplasmic reticulum membrane]

4104. phosphatidylcholine (1-18:1, 2-16:1) transport, ER membrane-mitochondrial membrane
   phosphatidylcholine (1-18:1, 2-16:1) [endoplasmic reticulum membrane] => phosphatidylcholine (1-18:1, 2-16:1) [mitochondrial membrane]

4105. phosphatidylcholine (1-18:1, 2-16:1) transport, ER membrane-cell envelope
   phosphatidylcholine (1-18:1, 2-16:1) [endoplasmic reticulum membrane] => phosphatidylcholine (1-18:1, 2-16:1) [cell envelope]

4106. phosphatidylcholine (1-18:1, 2-16:1) transport, ER membrane-cell envelope (reversible)
   phosphatidylcholine (1-18:1, 2-16:1) [cell envelope] => phosphatidylcholine (1-18:1, 2-16:1) [endoplasmic reticulum membrane]

4107. lysoPC acyltransferase (1-18:1, 2-18:1), mitochondrial membrane
   1-acylglycerophosphocholine (18:1) + oleoyl-CoA => phosphatidylcholine (1-18:1, 2-18:1) + coenzyme A  (mitochondrial membrane)

4108. phosphatidylcholine (1-18:1, 2-18:1) transport, ER membrane-mitochondrial membrane (reversible)
   phosphatidylcholine (1-18:1, 2-18:1) [mitochondrial membrane] => phosphatidylcholine (1-18:1, 2-18:1) [endoplasmic reticulum membrane]

4109. phosphatidylcholine (1-18:1, 2-18:1) transport, ER membrane-lipid particle
   phosphatidylcholine (1-18:1, 2-18:1) [endoplasmic reticulum membrane] => phosphatidylcholine (1-18:1, 2-18:1) [lipid particle]

4110. phosphatidylcholine (1-18:1, 2-18:1) transport, ER membrane-lipid particle (reversible)
   phosphatidylcholine (1-18:1, 2-18:1) [lipid particle] => phosphatidylcholine (1-18:1, 2-18:1) [endoplasmic reticulum membrane]

4111. phosphatidylcholine (1-18:1, 2-18:1) transport, ER membrane-mitochondrial membrane
   phosphatidylcholine (1-18:1, 2-18:1) [endoplasmic reticulum membrane] => phosphatidylcholine (1-18:1, 2-18:1) [mitochondrial membrane]

4112. phosphatidylcholine (1-18:1, 2-18:1) transport, ER membrane-cell envelope
   phosphatidylcholine (1-18:1, 2-18:1) [endoplasmic reticulum membrane] => phosphatidylcholine (1-18:1, 2-18:1) [cell envelope]

4113. phosphatidylcholine (1-18:1, 2-18:1) transport, ER membrane-cell envelope (reversible)
   phosphatidylcholine (1-18:1, 2-18:1) [cell envelope] => phosphatidylcholine (1-18:1, 2-18:1) [endoplasmic reticulum membrane]

4114. malonyl-CoA transport, cytoplasm-ER membrane
   malonyl-CoA [cytoplasm] => malonyl-CoA [endoplasmic reticulum membrane]

4115. malonyl-CoA transport, cytoplasm-ER membrane (reversible)
   malonyl-CoA [endoplasmic reticulum membrane] => malonyl-CoA [cytoplasm]

4116. lauroyl-CoA transport, cytoplasm-ER membrane
   lauroyl-CoA [cytoplasm] => lauroyl-CoA [endoplasmic reticulum membrane]

4117. lauroyl-CoA transport, cytoplasm-ER membrane (reversible)
   lauroyl-CoA [endoplasmic reticulum membrane] => lauroyl-CoA [cytoplasm]

4118. lauroyl-CoA transport, cytoplasm-lipid particle
   lauroyl-CoA [cytoplasm] => lauroyl-CoA [lipid particle]

4119. lauroyl-CoA transport, cytoplasm-lipid particle (reversible)
   lauroyl-CoA [lipid particle] => lauroyl-CoA [cytoplasm]

4120. myristoyl-CoA transport, cytoplasm-ER membrane
   myristoyl-CoA [cytoplasm] => myristoyl-CoA [endoplasmic reticulum membrane]

4121. myristoyl-CoA transport, cytoplasm-ER membrane (reversible)
   myristoyl-CoA [endoplasmic reticulum membrane] => myristoyl-CoA [cytoplasm]

4122. myristoyl-CoA transport, cytoplasm-lipid particle
   myristoyl-CoA [cytoplasm] => myristoyl-CoA [lipid particle]

4123. myristoyl-CoA transport, cytoplasm-lipid particle (reversible)
   myristoyl-CoA [lipid particle] => myristoyl-CoA [cytoplasm]

4124. palmitoleoyl-CoA transport, cytoplasm-ER membrane
   palmitoleoyl-CoA(4-) [cytoplasm] => palmitoleoyl-CoA(4-) [endoplasmic reticulum membrane]

4125. palmitoleoyl-CoA transport, cytoplasm-ER membrane (reversible)
   palmitoleoyl-CoA(4-) [endoplasmic reticulum membrane] => palmitoleoyl-CoA(4-) [cytoplasm]

4126. palmitoleoyl-CoA transport, cytoplasm-lipid particle
   palmitoleoyl-CoA(4-) [cytoplasm] => palmitoleoyl-CoA(4-) [lipid particle]

4127. palmitoleoyl-CoA transport, cytoplasm-lipid particle (reversible)
   palmitoleoyl-CoA(4-) [lipid particle] => palmitoleoyl-CoA(4-) [cytoplasm]

4128. palmitoleoyl-CoA transport, cytoplasm-mitochondrial membrane
   palmitoleoyl-CoA(4-) [cytoplasm] => palmitoleoyl-CoA(4-) [mitochondrial membrane]

4129. palmitoleoyl-CoA transport, cytoplasm-mitochondrial membrane (reversible)
   palmitoleoyl-CoA(4-) [mitochondrial membrane] => palmitoleoyl-CoA(4-) [cytoplasm]

4130. oleoyl-CoA transport, cytoplasm-ER membrane
   oleoyl-CoA [cytoplasm] => oleoyl-CoA [endoplasmic reticulum membrane]

4131. oleoyl-CoA transport, cytoplasm-ER membrane (reversible)
   oleoyl-CoA [endoplasmic reticulum membrane] => oleoyl-CoA [cytoplasm]

4132. oleoyl-CoA transport, cytoplasm-lipid particle
   oleoyl-CoA [cytoplasm] => oleoyl-CoA [lipid particle]

4133. oleoyl-CoA transport, cytoplasm-lipid particle (reversible)
   oleoyl-CoA [lipid particle] => oleoyl-CoA [cytoplasm]

4134. oleoyl-CoA transport, cytoplasm-mitochondrial membrane
   oleoyl-CoA [cytoplasm] => oleoyl-CoA [mitochondrial membrane]

4135. oleoyl-CoA transport, cytoplasm-mitochondrial membrane (reversible)
   oleoyl-CoA [mitochondrial membrane] => oleoyl-CoA [cytoplasm]

4136. icosanoyl-CoA transport, cytoplasm-ER membrane
   icosanoyl-CoA [cytoplasm] => icosanoyl-CoA [endoplasmic reticulum membrane]

4137. icosanoyl-CoA transport, cytoplasm-ER membrane (reversible)
   icosanoyl-CoA [endoplasmic reticulum membrane] => icosanoyl-CoA [cytoplasm]

4138. icosanoyl-CoA transport, cell envelope-cytoplasm (reversible)
   icosanoyl-CoA [cytoplasm] => icosanoyl-CoA [cell envelope]

4139. icosanoyl-CoA transport, cell envelope-cytoplasm
   icosanoyl-CoA [cell envelope] => icosanoyl-CoA [cytoplasm]

4140. CTP transport, cytoplasm-ER membrane
   CTP [cytoplasm] => CTP [endoplasmic reticulum membrane]

4141. CTP transport, cytoplasm-ER membrane (reversible)
   CTP [endoplasmic reticulum membrane] => CTP [cytoplasm]

4142. CDP-ethanolamine transport, cytoplasm-ER membrane
   CDP-ethanolamine [cytoplasm] => CDP-ethanolamine [endoplasmic reticulum membrane]

4143. CDP-ethanolamine transport, cytoplasm-ER membrane (reversible)
   CDP-ethanolamine [endoplasmic reticulum membrane] => CDP-ethanolamine [cytoplasm]

4144. CDP-choline transport, cytoplasm-ER membrane
   CDP-choline [cytoplasm] => CDP-choline [endoplasmic reticulum membrane]

4145. CDP-choline transport, cytoplasm-ER membrane (reversible)
   CDP-choline [endoplasmic reticulum membrane] => CDP-choline [cytoplasm]

4146. 1-phosphatidyl-1D-myo-inositol (1-16:0, 2-16:1) transport, cytoplasm-ER membrane
   1-phosphatidyl-1D-myo-inositol (1-16:0, 2-16:1) [cytoplasm] => 1-phosphatidyl-1D-myo-inositol (1-16:0, 2-16:1) [endoplasmic reticulum membrane]